A KEGG organism pathway
Organism: Streptomyces qaidamensis (Prokaryotes > Bacteria > Actinomycetota > Streptomyces)
Derived from the reference map by orthology, which does not show that the pathway is active here.

## Reactions
  L-Tyrosine <=> 3-(4-Hydroxyphenyl)pyruvate. L-Tyrosine + 2-Oxoglutarate <=> 3-(4-Hydroxyphenyl)pyruvate + L-Glutamate (R00734, EC 2.6.1.1, 2.6.1.9). Catalysed by aspartate aminotransferase: A4E84_24115; histidinol-phosphate aminotransferase: A4E84_09380, A4E84_10600, A4E84_19800, A4E84_32760.
  Prephenate => 3-(4-Hydroxyphenyl)pyruvate. Prephenate + NAD+ <=> 3-(4-Hydroxyphenyl)pyruvate + CO2 + NADH + H+ (R01728, EC 1.3.1.12). Catalysed by prephenate dehydrogenase: A4E84_08870.

Name of this pathway: Novobiocin biosynthesis - Streptomyces qaidamensis
KEGG pathway stsi00401
Class: Metabolism > Biosynthesis of other secondary metabolites
